Methionine Metabolism in Alcaligenes sp. CHO6
Subsystem of Alcaligenes sp. CHO6 (Dengtongchu/Genome-metabolic-model), a genome-scale metabolic model of Alcaligenes sp. CHO6. It holds 18 reactions and 19 genes.
The model file names no subsystems; reactions are grouped by the subsystem or pathway that their identifiers have in BiGG, VMH, KEGG or MetaCyc, so a group may be only a fragment of its pathway.

- 1,2-Dihydroxy-5-(methylthio)pent-1-en-3-one + O2 -> 4-Methylthio-2-oxobutanoate + Formate + H+ in the cytosol. Acireductone dioxygenase (EC 1.13.11.54), no gene assigned.
- 4-Methylthio-2-oxobutanoate + L-Glutamate <-> 2-Oxoglutarate + H+ + L-Methionine in the cytosol. Methionine transaminase (EC 2.6.1.5, 2.6.1.57), encoded by WP_003805245.1.
- ATP + H2O + L-Methionine -> S-Adenosyl-L-methionine + Phosphate + Diphosphate in the cytosol. Methionine adenosyltransferase (EC 2.5.1.6), encoded by WP_003804249.1.
- S-Adenosyl-L-methionine + Cytosine <-> 5-Methylcytosine + S-Adenosyl-L-homocysteine + H+ in the cytosol. Cytosine 5 methyltransferase (EC 2.1.1.37), encoded by WP_336579875.1.
- S-Adenosyl-L-homocysteine + H2O -> Adenine + S-Ribosyl-L-homocysteine in the cytosol. S-adenosylhomocysteine nucleosidase (EC 3.2.2.9), encoded by WP_336580131.1.
- S-Adenosyl-L-homocysteine + H2O <-> Adenosine + L-Homocysteine in the cytosol. Adenosylhomocysteinase (EC 3.3.1.1), encoded by WP_003804247.1.
- S-Adenosyl-L-methionine + L-Homocysteine -> S-Adenosyl-L-homocysteine + H+ + L-Methionine in the cytosol. Homocysteine S-methyltransferase (EC 2.1.1.10), encoded by WP_131071319.1.
- Hydrogen peroxide + L-Methionine -> H2O + L-Methionine Sulfoxide in the cytosol. Methionine oxidation (spontaneous), spontaneous (no gene).
- L-Methionine Sulfoxide + Reduced thioredoxin -> H2O + L-Methionine + Oxidized thioredoxin in the cytosol. L-methionine-S-oxide reductase (EC 1.8.4.13, 1.8.4.14), encoded by WP_003799275.1 or WP_039943056.1 or WP_059318322.1.
- Hydrogen peroxide + L-Methionine -> H2O + L-methionine-R-sulfoxide in the cytosol. Methionine oxidation 2 (spontaneous), spontaneous (no gene).
- L-methionine-R-sulfoxide + Reduced thioredoxin -> H2O + L-Methionine + Oxidized thioredoxin in the cytosol. L-methionine-R-sulfoxide reductase (EC 1.8.4.14), encoded by WP_003799275.1 or WP_039943056.1 or WP_336579259.1 or (WP_003799275.1 and WP_336579259.1) or (WP_039943056.1 and WP_336579259.1).
- L-Homocysteine + 5 Methyltetrahydropteroyltri L glutamate C25H36N8O12 <-> Tetrahydropteroyltri L glutamate C24H34N8O12 + L-Methionine in the cytosol. MS_1, encoded by WP_003803210.1.
- 5-Methyltetrahydrofolate + L-Homocysteine -> H+ + L-Methionine + 5,6,7,8-Tetrahydrofolate in the cytosol. Methionine synthase (EC 2.1.1.13), encoded by WP_003801327.1 or WP_003801332.1 or WP_240209285.1.
- Hydrogen sulfide + O-Succinyl-L-homoserine <-> H+ + L-Homocysteine + Succinate in the cytosol. O-succinylhomoserine lyase (H2S) (EC 2.5.1.-, 2.5.1.48), encoded by WP_003802382.1.
- Acetyl-CoA + L-Homoserine -> O Acetyl L homoserine + Coenzyme A in the cytosol. Homoserine O trans acetylase (EC 2.3.1.31), encoded by WP_003804310.1 or (WP_003804309.1 and WP_003804310.1).
- O Acetyl L homoserine + Hydrogen sulfide -> Acetate + H+ + L-Homocysteine in the cytosol. O acetylhomoserine  thiol  lyase (EC 2.5.1.49), encoded by WP_003802382.1 or WP_039942898.1.
- L-Cysteine + O-Succinyl-L-homoserine -> L-Cystathionine + H+ + Succinate in the cytosol. O-succinylhomoserine lyase (L-cysteine) (EC 2.5.1.48), no gene assigned.
- L-Cystathionine + H2O -> L-Homocysteine + Ammonium + Pyruvate in the cytosol. Cystathionine b-lyase (EC 4.4.1.8), encoded by WP_003801555.1.